Lipid IV(A) biosynthesis in Aequorivita sublithincola DSM 14238

Class: Glycolipid biosynthesis. Proteins placed by automatic annotation (unreviewed entries).

Sub-pathway: lipid IV(A) from (3R)-3-hydroxytetradecanoyl-[acyl-carrier-protein] and UDP-N-acetyl-alpha-D-glucosamine
Step 2 of 6: UDP-3-O-acyl-N-acetylglucosamine deacetylase (EC 3.5.1.108); 3-hydroxyacyl-[acyl-carrier-protein] dehydratase (EC 4.2.1.59). Genes: lpxC (Aeqsu_2649, I3YYN4)
  a UDP-3-O-[(3R)-3-hydroxyacyl]-N-acetyl-alpha-D-glucosamine + H2O = a UDP-3-O-[(3R)-3-hydroxyacyl]-alpha-D-glucosamine + acetate [RHEA:67816]
  a (3R)-hydroxyacyl-[ACP] = a (2E)-enoyl-[ACP] + H2O [RHEA:13097]
Step 6 of 6: tetraacyldisaccharide 4'-kinase (EC 2.7.1.130). Genes: lpxK (Aeqsu_0460, I3YSK4)
  a lipid A disaccharide + ATP = a lipid IVA + ADP + H(+) [RHEA:67840]
